MapMan bin: Photosynthesis > photophosphorylation > chlororespiration > NADH dehydrogenase-like (NDH) complex > subcomplex A > component NdhO
Species: Acer truncatum
Database: MapMan bin assignment (PLAZA 5.0)
Identifier: 1.1.8.1.2.8
Parent bin: Photosynthesis > photophosphorylation > chlororespiration > NADH dehydrogenase-like (NDH) complex > subcomplex A

Genes assigned to this bin (1):
- Atru.chr4.895
